A KEGG organism pathway
Organism: Burkholderia savannae (Prokaryotes > Bacteria > Betaproteobacteria > Burkholderia)
The steps and any description are KEGG's general ones. This genome's genes are matched to them by orthology.

## Reaction sequence 1
Step 1: Acetyl-CoA + Oxaloacetate <=> Citrate. Citrate + CoA <=> Acetyl-CoA + H2O + Oxaloacetate (R00351, EC 2.3.3.1). Catalysed by citrate synthase: gltA (WS86_27475).
Step 2: Citrate <=> cis-Aconitate. Citrate <=> cis-Aconitate + H2O (R01325, EC 4.2.1.3). Catalysed by aconitate hydratase: acnA (WS86_27530).
Step 3: cis-Aconitate <=> Isocitrate. Isocitrate <=> cis-Aconitate + H2O (R01900, EC 4.2.1.3). Catalysed by aconitate hydratase: acnA.
Step 4: Isocitrate => Glyoxylate. Isocitrate <=> Succinate + Glyoxylate (R00479, EC 4.1.3.1). Catalysed by isocitrate/methylisocitrate lyase: WS86_07555.
Step 5: Acetyl-CoA + Glyoxylate <=> (S)-Malate. (S)-Malate + CoA <=> Acetyl-CoA + H2O + Glyoxylate (R00472, EC 2.3.3.9). Catalysed by malate synthase: WS86_20520, WS86_07535.
Step 6: (S)-Malate <=> Oxaloacetate. (S)-Malate + NAD+ <=> Oxaloacetate + NADH + H+ (R00342, EC 1.1.1.37). Catalysed by malate dehydrogenase: WS86_27510.

## Further reactions
Acetyl-CoA => Acetoacetyl-CoA. 2 Acetyl-CoA <=> CoA + Acetoacetyl-CoA (R00238, EC 2.3.1.9). Catalysed by acetyl-CoA C-acetyltransferase: WS86_17005, WS86_17035, WS86_00475, WS86_08280, WS86_08860, WS86_08895.
Acetoacetyl-CoA => (R)-3-Hydroxybutanoyl-CoA. (R)-3-Hydroxybutanoyl-CoA + NADP+ <=> Acetoacetyl-CoA + NADPH + H+ (R01977, EC 1.1.1.36). Catalysed by acetoacetyl-CoA reductase: WS86_28760, WS86_08865.
2-Phosphoglycolate => Glycolate. 2-Phosphoglycolate + H2O <=> Glycolate + Orthophosphate (R01334, EC 3.1.3.18). Catalysed by phosphoglycolate phosphatase: WS86_25820, WS86_02955, WS86_06135.
Glycolate + Oxygen <=> Glyoxylate + Hydrogen peroxide (R00475, EC 1.1.3.15). Catalysed by glycolate dehydrogenase FAD-linked subunit: WS86_04015; glycolate dehydrogenase FAD-binding subunit: glcE (WS86_04010); glycolate dehydrogenase iron-sulfur subunit: glcF (WS86_04005).
Hydrogen peroxide => Oxygen. 2 Hydrogen peroxide <=> Oxygen + 2 H2O (R00009, EC 1.11.1.6). Catalysed by catalase: WS86_00410.
Glycine => L-Serine. 5,10-Methylenetetrahydrofolate + Glycine + H2O <=> Tetrahydrofolate + L-Serine (R00945, EC 2.1.2.1). Catalysed by glycine hydroxymethyltransferase: glyA (WS86_21420), glyA (WS86_04465).
Hydroxypyruvate => D-Glycerate. D-Glycerate + NAD+ <=> Hydroxypyruvate + NADH + H+ (R01388, EC 1.1.1.81). Catalysed by glyoxylate/hydroxypyruvate/2-ketogluconate reductase: WS86_06090, WS86_09205; glyoxylate/hydroxypyruvate reductase: WS86_17395, WS86_31015.
Hydroxypyruvate => D-Glycerate. D-Glycerate + NADP+ <=> Hydroxypyruvate + NADPH + H+ (R01392, EC 1.1.1.79, 1.1.1.81). Catalysed by glyoxylate/hydroxypyruvate/2-ketogluconate reductase: WS86_06090, WS86_09205; glyoxylate/hydroxypyruvate reductase: WS86_17395, WS86_31015.
Glycine => Ammonia. Glycine + Tetrahydrofolate + NAD+ <=> 5,10-Methylenetetrahydrofolate + Ammonia + CO2 + NADH + H+ (R01221, EC 1.4.1.27). Catalysed by glycine cleavage system P protein (glycine dehydrogenase): WS86_01170; dihydrolipoyl dehydrogenase: WS86_19095, WS86_07075, WS86_10535; glycine cleavage system T protein (aminomethyltransferase): WS86_01180; glycine cleavage system H protein: WS86_01175.
Glyoxylate => 2-Hydroxy-3-oxopropanoate. 2 Glyoxylate <=> 2-Hydroxy-3-oxopropanoate + CO2 (R00013, EC 4.1.1.47). Catalysed by tartronate-semialdehyde synthase: WS86_08435.
Oxalate => Formate. Oxalate <=> Formate + CO2 (R00522, EC 4.1.1.2). Catalysed by oxalate decarboxylase: WS86_23545.
Formate <=> CO2. Formate + NAD+ <=> H+ + CO2 + NADH (R00519, EC 1.17.1.9). Catalysed by formate dehydrogenase major subunit: WS86_05690, WS86_27130, WS86_27135; formate dehydrogenase iron-sulfur subunit: WS86_27125, WS86_05695; formate dehydrogenase subunit delta: WS86_05685; formate dehydrogenase subunit gamma: WS86_27120, WS86_05700.
Glycolate <=> Glyoxylate. Glycolate + NADP+ <=> Glyoxylate + NADPH + H+ (R00465, EC 1.1.1.79). Catalysed by glyoxylate/hydroxypyruvate/2-ketogluconate reductase: WS86_06090, WS86_09205; glyoxylate/hydroxypyruvate reductase: WS86_17395, WS86_31015.
Glycolate => Glyoxylate. Glycolate + Acceptor <=> Glyoxylate + Reduced acceptor (R00476, EC 1.1.99.14). Catalysed by glycolate dehydrogenase FAD-linked subunit: WS86_04015; glycolate dehydrogenase FAD-binding subunit: glcE; glycolate dehydrogenase iron-sulfur subunit: glcF.
L-Glutamate => L-Glutamine. ATP + L-Glutamate + Ammonia <=> ADP + Orthophosphate + L-Glutamine (R00253, EC 6.3.1.2). Catalysed by glutamine synthetase: WS86_20990, WS86_29725, WS86_06835, glnA (WS86_06970).
Hydroxypyruvate <=> 2-Hydroxy-3-oxopropanoate (R01394, EC 5.3.1.22). Catalysed by hydroxypyruvate isomerase: WS86_08430.
D-Glycerate <=> 2-Hydroxy-3-oxopropanoate. D-Glycerate + NAD+ <=> 2-Hydroxy-3-oxopropanoate + NADH + H+ (R01745, EC 1.1.1.60). Catalysed by 2-hydroxy-3-oxopropionate reductase: WS86_08425.
D-Glycerate <=> 2-Hydroxy-3-oxopropanoate. D-Glycerate + NADP+ <=> 2-Hydroxy-3-oxopropanoate + NADPH + H+ (R01747, EC 1.1.1.60). Catalysed by 2-hydroxy-3-oxopropionate reductase: WS86_08425.
D-Glycerate => 2-Phospho-D-glycerate. D-Glycerate + ATP <=> 2-Phospho-D-glycerate + ADP (R08572, EC 2.7.1.165). Catalysed by glycerate 2-kinase: WS86_29990, WS86_08150.
Acetate => Acetyl-CoA. ATP + Acetate + CoA <=> AMP + Diphosphate + Acetyl-CoA (R00235, EC 6.2.1.1). Catalysed by acetyl-CoA synthetase: WS86_11790, WS86_20765, WS86_21695.
4-Hydroxy-2-oxoglutarate <=> Pyruvate + Glyoxylate (R00470, EC 4.1.3.42). Catalysed by 2-dehydro-3-deoxyphosphogluconate aldolase / (4S)-4-hydroxy-2-oxoglutarate aldolase: WS86_03585.
N-Formylderivatives => Formate. N-Formyl-L-glutamate + H2O <=> Formate + L-Glutamate (R00525, EC 3.5.1.68). Catalysed by N-formylglutamate deformylase: WS86_06815.
N-Formylderivatives => Formate. 10-Formyltetrahydrofolate + H2O <=> Formate + Tetrahydrofolate (R00944, EC 3.5.1.10). Catalysed by formyltetrahydrofolate deformylase: purU (WS86_16145), WS86_21475.
N-Formylderivatives => Formate. L-Formylkynurenine + H2O <=> Formate + L-Kynurenine (R01959, EC 3.5.1.9). Catalysed by arylformamidase: WS86_11230; arylformamidase: WS86_14730.
meso-Tartaric acid <=> 2-Hydroxy-3-oxosuccinate. meso-Tartaric acid + NAD+ <=> 2-Hydroxy-3-oxosuccinate + NADH + H+ (R02545, EC 1.1.1.93). Catalysed by tartrate dehydrogenase/decarboxylase / D-malate dehydrogenase: WS86_21200, WS86_31050.
(R,R)-Tartaric acid <=> 2-Hydroxy-3-oxosuccinate. (R,R)-Tartaric acid + NAD+ <=> 2-Hydroxy-3-oxosuccinate + NADH + H+ (R06180, EC 1.1.1.93). Catalysed by tartrate dehydrogenase/decarboxylase / D-malate dehydrogenase: WS86_21200, WS86_31050.

The pathway described above: Glyoxylate and dicarboxylate metabolism - Burkholderia savannae
KEGG pathway bsav00630
Class: Metabolism > Carbohydrate metabolism

## Modules complete in this genome
Glyoxylate cycle (M00012)
Glycine cleavage system (M00621)
